Organism: Medicago truncatula
Source: MapMan bin assignment (PLAZA 5.0)

Mercaptopyruvate sulfurtransferase (1):
Medtr2g067080

Sulfur dioxygenase (1):
Medtr2g072190

Desulfhydrase (3):
Medtr1g086070, Medtr1g484920, Medtr7g111540

MapMan bin: Amino acid metabolism > degradation > cysteine
Identifier: 4.2.6
Parent bin: Amino acid metabolism > degradation
Child terms with annotated genes: Amino acid metabolism > degradation > cysteine > mercaptopyruvate sulfurtransferase (1); Amino acid metabolism > degradation > cysteine > sulfur dioxygenase (1); Amino acid metabolism > degradation > cysteine > cysteine desulfhydrase (3)
